Pathway: Carotenoid biosynthesis - Nocardioidaceae bacterium TYQ2
KEGG pathway nbt00906
Organism: Nocardioidaceae bacterium TYQ2 (Prokaryotes > Bacteria > Actinomycetota > unclassified Nocardioidaceae)
Derived from the reference map by orthology, which does not show that the pathway is active here.
Class: Metabolism > Metabolism of terpenoids and polyketides

Lycopene biosynthesis, geranylgeranyl-PP => lycopene (module M00097, complete in this genome)
1) Geranylgeranyl diphosphate => Prephytoene diphosphate. 2 Geranylgeranyl diphosphate <=> Diphosphate + Prephytoene diphosphate (R02065, EC 2.5.1.32). Catalysed by 15-cis-phytoene synthase: idi (KLP28_13275).
2) Prephytoene diphosphate => 15-cis-Phytoene. Prephytoene diphosphate <=> Diphosphate + 15-cis-Phytoene (R04218, EC 2.5.1.32). Catalysed by 15-cis-phytoene synthase: idi.
3) 15-cis-Phytoene => 15,9'-dicis-Phytofluene. Reaction R09653. No gene is listed for this step.
4) 15,9'-dicis-Phytofluene => 9,15,9'-tricis-zeta-Carotene. Reaction R09654. No gene is listed for this step.
5) 9,15,9'-tricis-zeta-Carotene => 9,9'-dicis-zeta-Carotene. Reaction R09655. No gene is listed for this step.
6) 9,9'-dicis-zeta-Carotene => 7,9,9'-tricis-Neurosporene. Reaction R09656. No gene is listed for this step.
7) 7,9,9'-tricis-Neurosporene => 7,9,7',9'-tetracis-Lycopene. Reaction R09658. No gene is listed for this step.
8) 7,9,7',9'-tetracis-Lycopene => Lycopene. Reaction R07512. No gene is listed for this step.
9) From the product of step 2: 15-cis-Phytoene => all-trans-Phytofluene. 15-cis-Phytoene + Acceptor <=> all-trans-Phytofluene + Reduced acceptor (R09692, EC 1.3.99.28, 1.3.99.29, 1.3.99.31). Catalysed by phytoene desaturase: crtI (KLP28_13270).
10) all-trans-Phytofluene => all-trans-zeta-Carotene. all-trans-Phytofluene + Acceptor <=> all-trans-zeta-Carotene + Reduced acceptor (R04787, EC 1.3.99.28, 1.3.99.29, 1.3.99.31). Catalysed by phytoene desaturase: crtI.
11) all-trans-zeta-Carotene => all-trans-Neurosporene. all-trans-zeta-Carotene + Reduced acceptor + Oxygen <=> all-trans-Neurosporene + 2 H2O + Acceptor (R04798, EC 1.3.99.26, 1.3.99.28, 1.3.99.31). Catalysed by phytoene desaturase: crtI.
12) all-trans-Neurosporene => Lycopene. all-trans-Neurosporene + Reduced acceptor + Oxygen <=> Lycopene + Acceptor + 2 H2O (R04800, EC 1.3.99.26, 1.3.99.31). Catalysed by phytoene desaturase: crtI.

Further reactions
* Prephytoene diphosphate => 15-cis-Phytoene. Prephytoene diphosphate <=> all-trans-Phytoene + Diphosphate (R07270, EC 2.5.1.32). Catalysed by 15-cis-phytoene synthase: idi.

Modules complete in this genome
* Lycopene biosynthesis, geranylgeranyl-PP => lycopene (M00097)
